Organism: Mangrovibacterium marinum. Proteins placed by automatic annotation (unreviewed entries).

Sub-pathway: dimethylallyl diphosphate from (2E)-4-hydroxy-3-methylbutenyl diphosphate
Step 1 of 1: 4-hydroxy-3-methylbut-2-enyl diphosphate reductase (EC 1.17.7.4). Genes: ispH (C8N47_107171, A0A2T5C2D1)
  dimethylallyl diphosphate + 2 oxidized [2Fe-2S]-[ferredoxin] + H2O = (2E)-4-hydroxy-3-methylbut-2-enyl diphosphate + 2 reduced [2Fe-2S]-[ferredoxin] + 2 H(+) [RHEA:24825]
  isopentenyl diphosphate + 2 oxidized [2Fe-2S]-[ferredoxin] + H2O = (2E)-4-hydroxy-3-methylbut-2-enyl diphosphate + 2 reduced [2Fe-2S]-[ferredoxin] + 2 H(+) [RHEA:24488]

Pathway: dimethylallyl diphosphate biosynthesis (isoprenoid biosynthesis) in Mangrovibacterium marinum.
